Organism: Mangrovibacter phragmitis. Proteins placed by automatic annotation (unreviewed entries).

Sub-pathway: L-threonine from L-aspartate
Step 1 of 5: aspartate kinase (EC 2.7.2.4). Genes: A9B99_21220 (A0A1B7L5E1)
  L-aspartate + ATP = 4-phospho-L-aspartate + ADP [RHEA:23776]
Step 1 of 5: aspartate kinase (EC 2.7.2.4); homoserine dehydrogenase (EC 1.1.1.3). Genes: A9B99_09785 (A0A1B7L2G0), A9B99_19320 (A0A1B7L657)
  L-aspartate + ATP = 4-phospho-L-aspartate + ADP [RHEA:23776]
  L-homoserine + NAD(+) = L-aspartate 4-semialdehyde + NADH + H(+) [RHEA:15757]
  L-homoserine + NADP(+) = L-aspartate 4-semialdehyde + NADPH + H(+) [RHEA:15761]
Step 2 of 5: aspartate-semialdehyde dehydrogenase (EC 1.2.1.11). Genes: asd (A9B99_07830, A0A1B7L459)
  L-aspartate 4-semialdehyde + phosphate + NADP(+) = 4-phospho-L-aspartate + NADPH + H(+) [RHEA:24284]
Step 4 of 5: homoserine kinase (EC 2.7.1.39). Genes: thrB (A9B99_09790, A0A1B7L2Y3)
  L-homoserine + ATP = O-phospho-L-homoserine + ADP + H(+) [RHEA:13985]
Step 5 of 5: threonine synthase (EC 4.2.3.1). Genes: A9B99_09795 (A0A1B7L2T7)
  O-phospho-L-homoserine + H2O = L-threonine + phosphate [RHEA:10840]

Pathway: L-threonine biosynthesis (amino-acid biosynthesis) in Mangrovibacter phragmitis.
